Oxidative phosphorylation in Alicycliphilus denitrificans K601

Class: Energy metabolism. Proteins placed by automatic annotation (unreviewed entries).

Member: cytochrome-c oxidase (EC 7.1.1.9). Genes: Alide2_1119 (F4GB34), Alide2_3954 (F4GGP9)
  4 Fe(II)-[cytochrome c] + O2 + 8 H(+)(in) = 4 Fe(III)-[cytochrome c] + 2 H2O + 4 H(+)(out) [RHEA:11436]
Other members. Genes: Alide2_1644 (F4G3X4), Alide2_1122 (F4GB37)
